Oxidative phosphorylation in Campylobacter novaezeelandiae

Class: Energy metabolism. Proteins placed by automatic annotation (unreviewed entries).

Member: cytochrome-c oxidase (EC 7.1.1.9). Genes: ccoN (DU473_02440, A0A4Q9JUX6)
  4 Fe(II)-[cytochrome c] + O2 + 8 H(+)(in) = 4 Fe(III)-[cytochrome c] + 2 H2O + 4 H(+)(out) [RHEA:11436]
Other members. Genes: DU473_02455 (A0A4Q9JVS4)
